Riboflavin biosynthesis in Phytophthora infestans

Class: Cofactor biosynthesis. Proteins placed by automatic annotation (unreviewed entries).

Sub-pathway: 2-hydroxy-3-oxobutyl phosphate from D-ribulose 5-phosphate
Step 1 of 1: 3,4-dihydroxy-2-butanone-4-phosphate synthase (EC 4.1.99.12). Genes: GN244_ATG03621 (A0A833TIR2)
  D-ribulose 5-phosphate = (2S)-2-hydroxy-3-oxobutyl phosphate + formate + H(+) [RHEA:18457]

Sub-pathway: riboflavin from 2-hydroxy-3-oxobutyl phosphate and 5-amino-6-(D-ribitylamino)uracil
Step 1 of 2: 6,7-dimethyl-8-ribityllumazine synthase (EC 2.5.1.78). Genes: GN244_ATG18339 (A0A833S766), GN244_ATG17684 (A0A833SIY6), GN244_ATG04497 (A0A833W5G6)
  (2S)-2-hydroxy-3-oxobutyl phosphate + 5-amino-6-(D-ribitylamino)uracil = 6,7-dimethyl-8-(1-D-ribityl)lumazine + phosphate + 2 H2O + H(+) [RHEA:26152]

Not placed at a step:
Other members. Genes: GN244_ATG03623 (A0A833SA83), GN244_ATG04495 (A0A833SY17)
